Murein Biosynthesis in Flaviramulus basaltis DSM 18180
Subsystem of EMBL GEMs Flaviramulus basaltis DSM 18180, a genome-scale metabolic model of Flaviramulus basaltis DSM 18180. It holds 9 reactions and 6 genes.
The model file names no subsystems; reactions are grouped by the subsystem or pathway that their identifiers have in BiGG, VMH, KEGG or MetaCyc, so a group may be only a fragment of its pathway.

1. Murein D,D-carboxypeptidase (murein5p3p) (periplasm), EC 3.4.16.4
   H2O + Two linked disacharide pentapeptide and tripeptide murein units (uncrosslinked, middle of chain) => D-Alanine + Two linked disacharide tetrapeptide and tripeptide murein units (uncrosslinked, middle of chain)  (periplasm)

2. Murein polymerizing transglycosylase
   2 Undecaprenyl-diphospho-N-acetylmuramoyl-(N-acetylglucosamine)-L-ala-D-glu-meso-2,6-diaminopimeloyl-D-ala-D-ala [cytosol] => 2 H+ [cytosol] + 2 Undecaprenyl diphosphate [cytosol] + Two linked disacharide pentapeptide murein units (uncrosslinked, middle of chain) [periplasm]
   Genes: WP_072400342.1 or WP_072400481.1 or WP_072400553.1 or WP_072400976.1 or WP_072402815.1

3. Murein crosslinking transpeptidase 1A:(A2pm->D-ala) (periplasm)
   Two linked disacharide pentapeptide murein units (uncrosslinked, middle of chain) => D-Alanine + Two disacharide linked murein units, pentapeptide crosslinked tetrapeptide (A2pm->D-ala) (middle of chain)  (periplasm)
   Genes: WP_072400911.1 or WP_072400976.1

4. Murein D,D-carboxypeptidase (murein5px4p) (periplasm), EC 3.4.16.4
   H2O + Two disacharide linked murein units, pentapeptide crosslinked tetrapeptide (A2pm->D-ala) (middle of chain) => D-Alanine + Two disacharide linked murein units, tetrapeptide corsslinked tetrapeptide (A2pm->D-ala) (middle of chain)  (periplasm)

5. Murein crosslinking transpeptidase 1B:(A2pm->A2pm) (periplasm)
   Two linked disacharide pentapeptide murein units (uncrosslinked, middle of chain) => D-Alanyl-D-alanine + Two disacharide linked murein units, pentapeptide corsslinked tripeptide (A2pm->A2pm) (middle of chain)  (periplasm)
   Genes: WP_072400911.1 or WP_072400976.1

6. Murein L,D-carboxypeptidase (murein5px3p) (periplasm), EC 3.4.17.13
   H2O + Two disacharide linked murein units, pentapeptide corsslinked tripeptide (A2pm->A2pm) (middle of chain) => D-Alanyl-D-alanine + Two disacharide linked murein units, tripeptide crosslinked tripeptide (A2pm->A2pm) (middle of chain)  (periplasm)

7. Murein polymerizing transglycosylase 2 (three linked units)
   Undecaprenyl-diphospho-N-acetylmuramoyl-(N-acetylglucosamine)-L-ala-D-glu-meso-2,6-diaminopimeloyl-D-ala-D-ala [cytosol] + Two linked disacharide pentapeptide murein units (uncrosslinked, middle of chain) [periplasm] => H+ [cytosol] + Undecaprenyl diphosphate [cytosol] + Three linked disacharide pentapeptide murein units (uncrosslinked, middle of chain) [periplasm]
   Genes: WP_072400481.1 or WP_072400553.1 or WP_072400976.1

8. Murein crosslinking transpeptidase 1A:(A2pm->D-ala) (periplasm)
   Three linked disacharide pentapeptide murein units (uncrosslinked, middle of chain) => 2 D-Alanine + Three disacharide linked murein units (pentapeptide crosslinked tetrapeptide (A2pm->D-ala) tetrapeptide corsslinked tetrapeptide (A2pm->D-ala)) (middle of chain)  (periplasm)
   Genes: WP_072400911.1 or WP_072400976.1

9. Murein D,D-carboxypeptidase (murein5px4px4p) (periplasm), EC 3.4.16.4
   H2O + Three disacharide linked murein units (pentapeptide crosslinked tetrapeptide (A2pm->D-ala) tetrapeptide corsslinked tetrapeptide (A2pm->D-ala)) (middle of chain) => D-Alanine + Three disacharide linked murein units (tetrapeptide crosslinked tetrapeptide (A2pm->D-ala) & tetrapeptide corsslinked tetrapeptide (A2pm->D-ala)) (middle of chain)  (periplasm)

Genes: WP_072400911.1, WP_072400976.1, WP_072400342.1, WP_072400481.1, WP_072400553.1, WP_072402815.1